Novobiocin biosynthesis - Psychrobacter cibarius
KEGG pathway pcia00401
Organism: Psychrobacter cibarius (Prokaryotes > Bacteria > other Gammaproteobacteria > Psychrobacter)
Projected from a reference pathway through KEGG orthologs, so not all of it need apply to this organism.
Class: Metabolism > Biosynthesis of other secondary metabolites

## Reactions
  L-Tyrosine <=> 3-(4-Hydroxyphenyl)pyruvate. L-Tyrosine + 2-Oxoglutarate <=> 3-(4-Hydroxyphenyl)pyruvate + L-Glutamate (R00734, EC 2.6.1.1, 2.6.1.57, 2.6.1.9). Catalysed by aspartate aminotransferase: Q6344_09800; histidinol-phosphate aminotransferase: hisC (Q6344_06285), Q6344_09740, Q6344_09745, hisC (Q6344_12865); aromatic-amino-acid transaminase: Q6344_06415.
  Prephenate => 3-(4-Hydroxyphenyl)pyruvate. Prephenate + NAD+ <=> 3-(4-Hydroxyphenyl)pyruvate + CO2 + NADH + H+ (R01728, EC 1.3.1.12). Catalysed by cyclohexadieny/prephenate dehydrogenase / 3-phosphoshikimate 1-carboxyvinyltransferase: Q6344_06290.
